Protein biosynthesis > organelle machinery > plastidial ribosome > large ribosomal subunit proteome > component psRPL12
Tarenaya hassleriana, MapMan bin assignment (PLAZA 5.0)

Identifier: 17.7.2.1.10
Parent bin: Protein biosynthesis > organelle machinery > plastidial ribosome > large ribosomal subunit proteome

Genes assigned to this bin (2):
- THA.LOC104805389
- THA.LOC104823944
